Enzyme classification > EC_3 hydrolases > EC_3.2 glycosylase
Spirodela polyrhiza, MapMan bin assignment (MapMan store resource 545)

Identifier: 50.3.2
Parent bin: Enzyme classification > EC_3 hydrolases

Genes assigned to this bin (85):
spipo0g0031400 spipo6g0063100 spipo6g0076100 spipo21g0015900 spipo2g0104000 spipo14g0026900 spipo11g0030300 spipo31g0000400 spipo16g0035200 spipo0g0152100 spipo5g0072100 spipo2g0003900 spipo28g0026000 spipo6g0010200 spipo20g0009200 spipo15g0041600 spipo4g0095200 spipo24g0030100 spipo21g0000400 spipo2g0087700 spipo8g0061100 spipo13g0015900 spipo3g0029200 spipo9g0063300 spipo26g0015700
spipo2g0010800 spipo6g0015800 spipo6g0047700 spipo0g0116100 spipo12g0031200 spipo3g0074900 spipo6g0047800 spipo1g0067500 spipo7g0035600 spipo14g0000700 spipo3g0064700 spipo14g0035000 spipo6g0010300 spipo3g0097200 spipo6g0047600 spipo6g0001900 spipo0g0170400 spipo22g0004000 spipo6g0048000 spipo3g0064800 spipo0g0159800 spipo0g0186600 spipo4g0063000 spipo24g0021500 spipo28g0026100
spipo21g0001900 spipo1g0027300 spipo12g0035000 spipo3g0074000 spipo3g0098000 spipo17g0031700 spipo8g0049600 spipo1g0124400 spipo0g0115400 spipo9g0063000 spipo0g0182600 spipo12g0036700 spipo4g0084700 spipo26g0017700 spipo24g0006600 spipo8g0061000 spipo4g0047800 spipo8g0039700 spipo0g0047800 spipo0g0003500 spipo0g0036000 spipo0g0042100 spipo6g0004000 spipo5g0048100 spipo1g0124500
spipo23g0017400 spipo0g0154900 spipo16g0019100 spipo4g0084500 spipo5g0072000 spipo19g0014800 spipo7g0011700 spipo0g0002200 spipo3g0059000 spipo5g0028900
